MapMan bin: protein > postranslational modification > kinase > receptor like cytoplasmatic kinase VIII
Species: Physcomitrium patens
Database: MapMan bin assignment (MapMan 3, cosmoss V1.6)
Identifier: 29.4.1.58
Parent bin: protein > postranslational modification > kinase

Genes assigned to this bin (2):
- Pp1s87_143V6.1
- Pp1s87_149V6.1
